AGORA2 Bacteroides fragilis ERR2221134, a genome-scale metabolic model of Bacteroides fragilis ERR2221134: subsystems with one or two reactions

- 4-nitrophenyl phosphate(2-) + H2O → H+ + phosphate + 4-Hydroxynitrobenzene, p-Nitrophenol in the cytosol. 4-Nitrophenyl phosphate phosphohydrolase (EC 3.1.3.1, 3.1.3.2, 3.1.3.41), encoded by ERR2221134.contigs.RAST.CDS.1707 or ERR2221134.contigs.RAST.CDS.3587.
- Benzamide + H2O → benzoate + Ammonium in the cytosol. Acylamide aminohydrolase (EC 3.5.1.4), encoded by ERR2221134.contigs.RAST.CDS.2493 or ERR2221134.contigs.RAST.CDS.4096.
Subsystem: Aminobenzoate degradation

- (R)-Acetoin + CoA + NAD+ ⇌ Acetaldehyde + Acetyl-CoA + H+ + NADH in the cytosol. acetoin dehydrogenase complex (EC 2.3.1.190), encoded by ERR2221134.contigs.RAST.CDS.1178 and ERR2221134.contigs.RAST.CDS.1179 and ERR2221134.contigs.RAST.CDS.1181 and ERR2221134.contigs.RAST.CDS.1178.
- ATP + Butyrate ⇌ ADP + Butanoyl phosphate in the cytosol. Butyrate kinase, reversible (EC 2.7.2.7), encoded by ERR2221134.contigs.RAST.CDS.356.
Subsystem: Butanoate metabolism

- (2-Aminoethyl)phosphonate + Pyruvate → L-alanine + Phosphonoacetaldehyde in the cytosol. 2 aminoethylphosphonate pyruvate transaminase (EC 2.6.1.37), encoded by ERR2221134.contigs.RAST.CDS.2703.
Subsystem: Phosphonate and phosphinate metabolism

- L-cysteinylglycine + H2O → L-cysteine + Glycine in the cytosol. Alanyl Aminopeptidase (Cys-Gly) (EC 3.4.11.1, 3.4.11.2, 3.4.11.23, 3.4.13.-, 3.4.13.18), encoded by (ERR2221134.contigs.RAST.CDS.977 or ERR2221134.contigs.RAST.CDS.1476) or ERR2221134.contigs.RAST.CDS.3427 or (ERR2221134.contigs.RAST.CDS.2326 or ERR2221134.contigs.RAST.CDS.3333).
- 2 Reduced glutathione + NADP+ ⇌ Oxidized glutathione + H+ + NADPH in the cytosol. glutathione disulfide reductase (EC 1.8.1.7), no gene assigned.
Subsystem: Glutathione metabolism

- L-aspartate + H+ → beta-alanine + CO2 in the cytosol. Aspartate 1-Decarboxylase (EC 4.1.1.11, 4.1.1.15), encoded by ERR2221134.contigs.RAST.CDS.1648.
Subsystem: Beta-alanine metabolism

- Benzamide [extracellular space] ⇌ Benzamide [periplasm]. Benzamide diffusion extracellular to periplasm, no gene assigned.
Subsystem: Transport, extracellular

- 2-Carboxy-2,5-dihydro-5-oxofuran-2-acetate + H+ → 5-Oxo-4,5-dihydrofuran-2-acetate + CO2 in the cytosol. 4-carboxymuconolactone decarboxylase (EC 4.1.1.44), encoded by ERR2221134.contigs.RAST.CDS.3736.
Subsystem: Benzoate degradation

- dTTP + D-Glucose 1-phosphate + H+ → dTDP-glucose(2-) + Diphosphate in the cytosol. Glucose-1-Phosphate Thymidylyltransferase (EC 2.7.7.24), encoded by ERR2221134.contigs.RAST.CDS.778 or ERR2221134.contigs.RAST.CDS.672 or ERR2221134.contigs.RAST.CDS.2684 or ERR2221134.contigs.RAST.CDS.2737 or ERR2221134.contigs.RAST.CDS.3036 or ERR2221134.contigs.RAST.CDS.1731.
- dTDP-glucose(2-) → dTDP-4-dehydro-6-deoxy-alpha-D-glucose(2-) + H2O in the cytosol. DTDPglucose 4, 6-Dehydratase (EC 4.2.1.46), encoded by ERR2221134.contigs.RAST.CDS.2685.
Subsystem: Nucleotide sugar metabolism

- L-Glutamyl-tRNA(Glu) + H+ + NADPH → L-Glutamate 1-semialdehyde + NADP+ + tRNA (Glu) in the cytosol. glutamyl-tRNA reductase (EC 1.2.1.70), no gene assigned.
- ATP + L-glutamate + tRNA (Glu) → AMP + L-Glutamyl-tRNA(Glu) + Diphosphate in the cytosol. Glutamyl-tRNA synthetase (EC 6.1.1.17), encoded by ERR2221134.contigs.RAST.CDS.1025.
Subsystem: tRNA Charging

- GTP + H2O → 7,8-dihydroneopterin 3-triphosphate(4-) + Formate + H+ in the cytosol. GTP Cyclohydrolase I (EC 3.5.4.16), encoded by ERR2221134.contigs.RAST.CDS.147.
Subsystem: Tetrahydrobiopterin metabolism

- CO2 + H2O ⇌ H+ + Bicarbonate in the cytosol. Carboxylic Acid Dissociation (EC 4.2.1.1), encoded by ERR2221134.contigs.RAST.CDS.2278.
Subsystem: Miscellaneous

- H2O + Isochorismate → 2,3-Dihydro-2,3-dihydroxybenzoate + Pyruvate in the cytosol. isochorismatase (EC 3.3.2.1), encoded by ERR2221134.contigs.RAST.CDS.2852.
Subsystem: Biosynthesis of siderophore group nonribosomal peptides

- Isopentenyl diphosphate ⇌ Dimethylallyl diphosphate in the cytosol. Isopentenyl-Diphosphate D-Isomerase (EC 5.3.3.2), encoded by ERR2221134.contigs.RAST.CDS.1620 or ERR2221134.contigs.RAST.CDS.2529.
Subsystem: Squalene and cholesterol synthesis

- H+ + (S)-lactaldehyde + NADH ⇌ (S)-propane-1,2-diol + NAD+ in the cytosol. lacaldehyde reductase (S-propane-1,2-diol forming) (EC 1.1.1.77), encoded by ERR2221134.contigs.RAST.CDS.1869.
- 2-phosphonatoglycolate(3-) + H2O → glycolate + phosphate in the cytosol. Phosphoglycolate Phosphatase (EC 3.1.3.18), encoded by ERR2221134.contigs.RAST.CDS.3234 or ERR2221134.contigs.RAST.CDS.2895.
Subsystem: Glyoxylate and dicarboxylate metabolism

- H2O + Phosphonoacetaldehyde → Acetaldehyde + phosphate in the cytosol. phosphonoacetaldehyde hydrolase (EC 3.11.1.1), encoded by ERR2221134.contigs.RAST.CDS.2702.
Subsystem: Aminophosphonate metabolism

- H2O + Diphosphate → H+ + 2 phosphate in the cytosol. Inorganic Diphosphatase (EC 3.6.1.1), encoded by ERR2221134.contigs.RAST.CDS.1655.
Subsystem: Oxidative phosphorylation

- NADP+ + Protein dithiol ⇌ H+ + NADPH + Protein disulfide in the cytosol. NADPH protein-disulfide oxidoreductase, encoded by ERR2221134.contigs.RAST.CDS.2405.
- H2O + Peptide-L-methionine + Oxidized thioredoxin ⇌ Peptide-L-methionine (R)-S-oxide + Reduced thioredoxin in the cytosol. Peptide-methionine thioredoxin-disulfide S-oxidoreductase, encoded by ERR2221134.contigs.RAST.CDS.2812.
Subsystem: Others

- ATP + Lipoate ⇌ lipoyl-AMP(1-) + Diphosphate in the cytosol. RE1944 (EC 2.3.1.65), encoded by ERR2221134.contigs.RAST.CDS.1180.
Subsystem: Lipoate metabolism

- Cholate + H2O + NADP+ → deoxycholic acid + H+ + NADPH + O2 in the cytosol. RE2112, no gene assigned.
Subsystem: Bile acid synthesis

- ATP + GTP + H2O + sulfate → 5-adenylyl sulfate(2-) + GDP + phosphate + Diphosphate in the cytosol. Sulfate adenyltransferase (EC 2.7.7.4), encoded by ERR2221134.contigs.RAST.CDS.1142 and ERR2221134.contigs.RAST.CDS.1141.
- H+ + NADPH + Oxidized thioredoxin ⇌ NADP+ + Reduced thioredoxin in the cytosol. Thioredoxin reductase (EC 1.8.1.9), encoded by ERR2221134.contigs.RAST.CDS.1677.
Subsystem: Sulfur metabolism